One subsystem of Chlorella Ohadii GEM (fayazsoleymani/c_ohadii_GEM), a genome-scale metabolic model of Chlorella ohadii: 3 reactions and 5 genes.
The model file names no subsystems; reactions are grouped by the subsystem or pathway that their identifiers have in BiGG, VMH, KEGG or MetaCyc, so a group may be only a fragment of its pathway.

reaction | equation | compartment | EC | gene rule | PMID
gluconolactonase | D-glucono-1,5-lactone [cytoplasm] + H2O [cytoplasm] + 4.86403e-06 prot_KAI7840589.1 [0] -> D-gluconate [cytoplasm] + H+ [cytoplasm] | several | 3.1.1.17 | KAI7843164.1 | -
phosphoglycerate enolase;phosphopyruvate hydratase | phosphoenolpyruvate + H2O -> 2-phospho-D-glycerate | cytoplasm | 4.2.1.11 | KAI7836164.1 | -
2,3-bisphosphoglycerate-independent phosphoglycerate mutase;2,3-bisphosphoglycerate-dependent phosphoglycerate mutase;cofactor-independent phosphoglycerate mutase | 2-phospho-D-glycerate [cytoplasm] -> pmet_3PGAREARR-RXN [0] | several | 5.4.2.12 | KAI7842857.1 or KAI7837955.1 or KAI7845742.1 | -

Subsystem: Entner-Doudoroff pathway III (semi-phosphorylative)